Organism: Archangium gephyra DSM 2261, genome GCF_001027285.1 (Myxococcota); 8 of 12 orthologous groups of one pathway present.

- AtpA, FoF1-type ATP synthase, alpha subunit (COG0056; EC 7.1.2.2): AA314_RS47780 (WP_047861007.1, 515 aa)
- AtpD, FoF1-type ATP synthase, beta subunit (COG0055; EC 7.1.2.2): AA314_RS47215 (WP_047860920.1, 481 aa)
- AtpG, FoF1-type ATP synthase, gamma subunit (COG0224; EC 7.1.2.2): AA314_RS47220 (WP_047860921.1, 302 aa)
- AtpH, FoF1-type ATP synthase, delta subunit (COG0712; EC 7.1.2.2): AA314_RS47770 (WP_047861006.1, 181 aa)
- AtpC, FoF1-type ATP synthase, epsilon subunit (COG0355; EC 7.1.2.2): AA314_RS47205 (WP_047860918.1, 134 aa)
- AtpB, FoF1-type ATP synthase, membrane subunit a (COG0356; EC 7.1.2.2): AA314_RS06170 (WP_047854684.1, 362 aa)
- AtpF, FoF1-type ATP synthase, membrane subunit b or b' (COG0711; EC 7.1.2.2): AA314_RS06180 (WP_047854686.1, 179 aa)
- AtpE, FoF1-type ATP synthase, membrane subunit c/Archaeal/vacuolar-type H+-ATPase, subunit K (COG0636; EC 7.1.2.2): AA314_RS06175 (WP_047854685.1, 76 aa)
Not found in this genome: AtpI (COG3312), AtpZ (COG5336), Atp1 (COG5756), AtpR (COG5757)

Pathway or system: FoF1-type ATP synthase.
